Organism: Beta vulgaris subsp. vulgaris
Source: MapMan bin assignment (MapMan store resource 534)

Genes assigned to this bin (2):
- bv_003990_rwzr
- bv4_094290_jgpp

MapMan bin: Photosynthesis > photorespiration > glycolate oxidase
Identifier: 1.3.2
Parent bin: Photosynthesis > photorespiration
